Organism: Poecilia mexicana. Proteins placed by automatic annotation (unreviewed entries).

Sub-pathway: L-serine from 3-phospho-D-glycerate
Step 1 of 3: phosphoglycerate dehydrogenase (EC 1.1.1.95). Genes: ENSPMEG00000001053.1 (A0A3B3WC85)
  (2R)-3-phosphoglycerate + NAD(+) = 3-phosphooxypyruvate + NADH + H(+) [RHEA:12641]
Step 2 of 3: phosphoserine transaminase (EC 2.6.1.52). Genes: ENSPMEG00000016002.1 (A0A3B3XF98)
  O-phospho-L-serine + 2-oxoglutarate = 3-phosphooxypyruvate + L-glutamate [RHEA:14329]
  4-(phosphooxy)-L-threonine + 2-oxoglutarate = (R)-3-hydroxy-2-oxo-4-phosphooxybutanoate + L-glutamate [RHEA:16573]
Step 3 of 3: phosphoserine phosphatase (EC 3.1.3.3). Genes: ENSPMEG00000014172.1 (A0A3B3XAM1)
  O-phospho-L-serine + H2O = L-serine + phosphate [RHEA:21208]
  O-phospho-D-serine + H2O = D-serine + phosphate [RHEA:24873]
Step 3 of 3: phosphoserine phosphatase (EC 3.1.3.3). Genes: ENSPMEG00000014172.1 (A0A3B3YN85)
  O-phospho-D-serine + H2O = D-serine + phosphate [RHEA:24873]
  O-phospho-L-serine + H2O = L-serine + phosphate [RHEA:21208]

Pathway: L-serine biosynthesis (amino-acid biosynthesis) in Poecilia mexicana.
